A KEGG organism pathway
Organism: Paenibacillus borealis (Prokaryotes > Bacteria > Bacilli > Paenibacillus)
Genes are placed on KEGG's reference pathway by orthology. The organism may not use every step.

Reactions:
  Acetyl-CoA <=> Acetoacetyl-CoA. 2 Acetyl-CoA <=> CoA + Acetoacetyl-CoA (R00238, EC 2.3.1.9). Catalysed by acetyl-CoA C-acetyltransferase: PBOR_22070, PBOR_25200.
  Acetoacetate <=> (R)-3-Hydroxybutanoate. (R)-3-Hydroxybutanoate + NAD+ <=> Acetoacetate + NADH + H+ (R01361, EC 1.1.1.30). Catalysed by 3-hydroxybutyrate dehydrogenase: PBOR_25185.
  Acetoacetyl-CoA <=> Acetoacetate. Acetoacetyl-CoA + Acetate <=> Acetoacetate + Acetyl-CoA (R01359, EC 2.8.3.8). Catalysed by acetate CoA/acetoacetate CoA-transferase alpha subunit: PBOR_25210; acetate CoA/acetoacetate CoA-transferase beta subunit: PBOR_25205.
  Succinate <=> Fumarate. Quinone + Succinate <=> Hydroquinone + Fumarate (R02164, EC 1.3.5.1). Catalysed by succinate dehydrogenase flavoprotein subunit: sdhA (PBOR_29920); succinate dehydrogenase iron-sulfur subunit: sdhB (PBOR_29915); succinate dehydrogenase cytochrome b subunit: PBOR_29925.
  Pyruvate => Acetyl-CoA. Acetyl-CoA + Formate <=> CoA + Pyruvate (R00212, EC 2.3.1.54). Catalysed by formate C-acetyltransferase: PBOR_24760.
  Pyruvate => (S)-2-Acetolactate. (S)-2-Acetolactate + CO2 <=> 2 Pyruvate (R00226, EC 2.2.1.6). Catalysed by acetolactate synthase I/II/III large subunit: PBOR_07785, PBOR_23485; acetolactate synthase I/III small subunit: PBOR_07790.
  Pyruvate => Acetyl-CoA. 2 Reduced ferredoxin + Acetyl-CoA + CO2 + 2 H+ <=> 2 Oxidized ferredoxin + Pyruvate + CoA (R01196, EC 1.2.7.1). Catalysed by pyruvate ferredoxin oxidoreductase alpha subunit: PBOR_20715; pyruvate ferredoxin oxidoreductase gamma subunit: PBOR_20720.
  Butanal => Butanoyl-CoA. Butanal + CoA + NAD+ <=> Butanoyl-CoA + NADH + H+ (R01172, EC 1.2.1.10). Catalysed by acetaldehyde dehydrogenase / alcohol dehydrogenase: PBOR_24765.
  Crotonoyl-CoA => Butanoyl-CoA. Butanoyl-CoA + NAD+ <=> Crotonoyl-CoA + NADH + H+ (R01171, EC 1.3.1.44). Catalysed by enoyl-[acyl-carrier protein] reductase / trans-2-enoyl-CoA reductase (NAD+): PBOR_16285, PBOR_28265.
  Butanoyl-CoA <=> Butanoic acid. Butanoyl-CoA + Acetate <=> Butanoic acid + Acetyl-CoA (R01179, EC 2.8.3.8). Catalysed by acetate CoA/acetoacetate CoA-transferase alpha subunit: PBOR_25210; acetate CoA/acetoacetate CoA-transferase beta subunit: PBOR_25205.
  (S)-3-Hydroxybutanoyl-CoA <=> Acetoacetyl-CoA. (S)-3-Hydroxybutanoyl-CoA + NADP+ <=> Acetoacetyl-CoA + NADPH + H+ (R01976, EC 1.1.1.157). Catalysed by 3-hydroxybutyryl-CoA dehydrogenase: PBOR_23080.

Name of this pathway: Butanoate metabolism - Paenibacillus borealis
KEGG pathway pbd00650
Class: Metabolism > Carbohydrate metabolism
